Pathway: Two-component system - Xanthomonas bundabergensis
KEGG pathway xbn02020
Organism: Xanthomonas bundabergensis (Prokaryotes > Bacteria > other Gammaproteobacteria > Xanthomonas)
Projected from a reference pathway through KEGG orthologs, so not all of it need apply to this organism.
Only part of this genome's gene assignments is listed here.
Class: Environmental Information Processing > Signal transduction

## Interactions and regulation (reference wiring, genes placed by orthology)
Orthophosphate is linked to phoR (relation type not given).
phoR activates phoB by phosphorylation.
creC activates creB by phosphorylation.
Potassium cation activates AB3X10_18605 [kdpD].
AB3X10_06345 [chpA] activates pilG by phosphorylation.
The complex of AB3X10_12110 [cheA]/AB3X10_12145 [cheA] + AB3X10_07730 [mcp]/AB3X10_07735 [mcp]/AB3X10_12190 [mcp] activates AB3X10_12240 [cheB] by phosphorylation.
AB3X10_12240 [cheB] inhibits AB3X10_07730 [mcp]/AB3X10_07735 [mcp]/AB3X10_12190 [mcp] by demethylation.

## Genes
petA (AB3X10_08980): ubiquinol-cytochrome c reductase iron-sulfur subunit [K00411; EC 7.1.1.8]
cydX (AB3X10_13980): cytochrome bd-I ubiquinol oxidase subunit X [K00424; EC 7.1.1.7]
AB3X10_13970: cytochrome ubiquinol oxidase subunit I [K00425; EC 7.1.1.7]
cydB (AB3X10_13975): cytochrome bd ubiquinol oxidase subunit II [K00426; EC 7.1.1.7]
cydB (AB3X10_22150): cytochrome bd ubiquinol oxidase subunit II [K00426; EC 7.1.1.7]
AB3X10_08365: [protein-PII] uridylyltransferase [K00990; EC 2.7.7.59]
AB3X10_00920: glycoside hydrolase family 5 protein [K01179; EC 3.2.1.4]
AB3X10_20000: cellulase family glycosylhydrolase [K01179; EC 3.2.1.4]
kdpA (AB3X10_18620): potassium-transporting ATPase potassium-binding subunit [K01546]
kdpB (AB3X10_18615): potassium-transporting ATPase ATP-binding subunit [K01547; EC 7.2.2.6]
kdpC (AB3X10_18610): potassium-transporting ATPase KdpC subunit [K01548]
wecB (AB3X10_18745): UDP-N-acetylglucosamine 2-epimerase (non-hydrolysing) [K01791; EC 5.1.3.14]
AB3X10_09305: polysaccharide biosynthesis/export family protein [K01991]
pstS (AB3X10_08640): phosphate ABC transporter substrate-binding protein PstS [K02040]
cpaB (AB3X10_01695): pilus assembly protein CpaB [K02279]
dnaA (AB3X10_00005): chromosomal replication initiator protein [K02313]
flgM (AB3X10_11830): negative regulator of flagellin synthesis FlgM [K02398]
pilG (AB3X10_06325): twitching motility two-component system response regulator PilG [K02657]
AB3X10_07730: methyl-accepting chemotaxis protein [K03406]
AB3X10_07735: methyl-accepting chemotaxis protein [K03406]
AB3X10_12190: Cache 3/Cache 2 fusion domain-containing protein [K03406]
AB3X10_12110: chemotaxis protein CheA [K03407; EC 2.7.13.3]
AB3X10_12145: chemotaxis protein CheA [K03407; EC 2.7.13.3]
AB3X10_12240: chemotaxis response regulator protein-glutamate methylesterase [K03412; EC 3.1.1.61, 3.5.1.44]
csrA (AB3X10_13165): carbon storage regulator [K03563]
AB3X10_06345: Hpt domain-containing protein [K06596]
uraH (AB3X10_05470): 5-hydroxyisourate hydrolase [K07127; EC 3.5.2.17]
msrP (AB3X10_10485): methionine sulfoxide reductase catalytic subunit [K07147; EC 1.8.-.-]
phoR (AB3X10_17270): two-component system, OmpR family, phosphate regulon sensor histidine kinase PhoR [K07636; EC 2.7.13.3]
creC (AB3X10_07795): two-component system, OmpR family, sensor histidine kinase CreC [K07641; EC 2.7.13.3]
baeS (AB3X10_21765): two-component system, OmpR family, sensor histidine kinase BaeS [K07642; EC 2.7.13.3]
AB3X10_18605: ATP-binding protein [K07646; EC 2.7.13.3]
phoB (AB3X10_17265): two-component system, OmpR family, phosphate regulon response regulator PhoB [K07657]
ompR (AB3X10_21875): two-component system, OmpR family, phosphate regulon response regulator OmpR [K07659]
creB (AB3X10_07790): two-component system, OmpR family, catabolic regulation response regulator CreB [K07663]
ntrC (AB3X10_01215): two-component system, NtrC family, nitrogen regulation response regulator GlnG [K07712]
AB3X10_02905: efflux RND transporter permease subunit [K07788]
AB3X10_03650: LytR/AlgR family response regulator transcription factor [K08083]
AB3X10_11615: c-type cytochrome [K08738]
AB3X10_04585: TolC family outer membrane protein [K12340]
AB3X10_12285: crotonase/enoyl-CoA hydratase family protein [K13816]
mprF (AB3X10_15350): phosphatidylglycerol lysyltransferase [K14205; EC 2.3.2.3]
msrQ (AB3X10_10480): methionine sulfoxide reductase heme-binding subunit [K17247]
